A KEGG organism pathway
Organism: Mycolicibacterium flavescens (Prokaryotes > Bacteria > Actinomycetota > Mycolicibacterium)
Projected from a reference pathway through KEGG orthologs, so not all of it need apply to this organism.

## Reactions
Malonyl-CoA => 6-Methylsalicylate. Acetyl-CoA + 3 Malonyl-CoA + NADPH + H+ <=> 6-Methylsalicylate + 4 CoA + 3 CO2 + NADP+ + H2O (R07253, EC 2.3.1.165). Catalysed by 6-methylsalicylic acid synthase: ppsA_2 (NCTC10271_01760).

## Other genes on the map
NCTC10271_00792: alpha/beta hydrolase [K21159]

This pathway is Biosynthesis of enediyne antibiotics - Mycolicibacterium flavescens.
KEGG pathway mflv01059
Class: Metabolism > Metabolism of terpenoids and polyketides

Enediyne natural products are potent antitumor antibiotics produced by a variety of Actinomycetes. Enediyne has a unique structure consisting of three building blocks: aromatic, sugar and enediyne core. The enediyne core contains two acetylenic groups conjugated to a double bond in a 9- or 10-membered ring, and it is synthesized by an iterative type I polyketide synthase and other tailoring proteins. The 10-membered enediyne such as calicheamicin also contains an allylic trisulfide group, which acts as a trigger for diradical formation. This diagram shows the biosynthesis of C-1027, maduropeptin, neocarzinostatin, kedarcidin and calicheamicin. Some aromatic moieties are synthesized via iterative type I polyketide synthases, and others are derived from chorismate and aromatic amino acids such as tyrosine and azatyrosine. Finally, the aromatic and sugar building blocks are attached to the enediyne core by acyltransferases, condensation enzymes and glucosyltransferases.
